Organism: Pontibacter mangrovi. Proteins placed by automatic annotation (unreviewed entries).

Sub-pathway: 2-hydroxy-3-oxobutyl phosphate from D-ribulose 5-phosphate
Step 1 of 1: 3,4-dihydroxy-2-butanone-4-phosphate synthase (EC 4.1.99.12); GTP cyclohydrolase II (EC 3.5.4.25). Genes: ribBA (FJM65_19740, A0A501VXD9)
  D-ribulose 5-phosphate = (2S)-2-hydroxy-3-oxobutyl phosphate + formate + H(+) [RHEA:18457]
  GTP + 4 H2O = 2,5-diamino-6-hydroxy-4-(5-phosphoribosylamino)-pyrimidine + formate + 2 phosphate + 3 H(+) [RHEA:23704]

Sub-pathway: 5-amino-6-(D-ribitylamino)uracil from GTP
Step 2 of 4: diaminohydroxyphosphoribosylaminopyrimidine deaminase (EC 3.5.4.26); 5-amino-6-(5-phosphoribosylamino)uracil reductase (EC 1.1.1.193). Genes: ribD (FJM65_16795, A0A501W356)
  2,5-diamino-6-hydroxy-4-(5-phosphoribosylamino)-pyrimidine + H2O + H(+) = 5-amino-6-(5-phospho-D-ribosylamino)uracil + NH4(+) [RHEA:21868]
  5-amino-6-(5-phospho-D-ribitylamino)uracil + NADP(+) = 5-amino-6-(5-phospho-D-ribosylamino)uracil + NADPH + H(+) [RHEA:17845]

Sub-pathway: riboflavin from 2-hydroxy-3-oxobutyl phosphate and 5-amino-6-(D-ribitylamino)uracil
Step 1 of 2: 6,7-dimethyl-8-ribityllumazine synthase (EC 2.5.1.78). Genes: ribH (FJM65_06080, A0A501WB51)
  (2S)-2-hydroxy-3-oxobutyl phosphate + 5-amino-6-(D-ribitylamino)uracil = 6,7-dimethyl-8-(1-D-ribityl)lumazine + phosphate + 2 H2O + H(+) [RHEA:26152]

Pathway: riboflavin biosynthesis (cofactor biosynthesis) in Pontibacter mangrovi.
